L-homocysteine biosynthesis in Streptomyces violaceoruber

Class: Amino-acid biosynthesis. Proteins placed by automatic annotation (unreviewed entries).

Sub-pathway: L-homocysteine from S-adenosyl-L-homocysteine
Step 1 of 1: adenosylhomocysteinase (EC 3.13.2.1). Genes: ahcY (B1H20_12235, A0A1V0UA08)
  S-adenosyl-L-homocysteine + H2O = L-homocysteine + adenosine [RHEA:21708]
